Cytoskeleton organisation > plastid movement
Chara braunii, MapMan bin assignment (PLAZA 5.0)

Identifier: 20.5
Parent bin: Cytoskeleton organisation
Child terms with annotated genes: Cytoskeleton organisation > plastid movement > accessory motility factor (KAC) (1)

Cytoskeleton organisation > plastid movement > accessory motility factor (KAC) (1):
CBR_g78819
